# Glycerolipid metabolism - Allomuricauda ruestringensis
KEGG pathway mrs00561
Organism: Allomuricauda ruestringensis (Prokaryotes > Bacteria > Bacteroidota > Flagellimonas)
Derived from the reference map by orthology, which does not show that the pathway is active here.
Class: Metabolism > Lipid metabolism

## Reactions
1-Acyl-sn-glycerol 3-phosphate => Phosphatidate. Phosphatidate + CoA <=> 1-Acyl-sn-glycerol 3-phosphate + Acyl-CoA (R02241, EC 2.3.1.51). Catalysed by 1-acyl-sn-glycerol-3-phosphate acyltransferase: Murru_1435, Murru_1506.
Glycerol => sn-Glycerol 3-phosphate. ATP + Glycerol <=> ADP + sn-Glycerol 3-phosphate (R00847, EC 2.7.1.30). Catalysed by glycerol kinase: Murru_0946.
1,2-Diacyl-sn-glycerol => Phosphatidate. ATP + 1,2-Diacyl-sn-glycerol <=> ADP + Phosphatidate (R02240, EC 2.7.1.107). Catalysed by diacylglycerol kinase (ATP): Murru_3278.
D-Glyceraldehyde <=> D-Glycerate. D-Glyceraldehyde + NAD+ + H2O <=> D-Glycerate + NADH + H+ (R01752, EC 1.2.1.3). Catalysed by aldehyde dehydrogenase (NAD+): Murru_3186.
D-Glycerate => 2-Phospho-D-glycerate. D-Glycerate + ATP <=> 2-Phospho-D-glycerate + ADP (R08572, EC 2.7.1.165). Catalysed by glycerate 2-kinase: Murru_1628.
